# Arginine and proline metabolism - Pleuronectes platessa (European plaice)
KEGG pathway pplt00330
Organism: Pleuronectes platessa (European plaice) (Eukaryotes > Animals > Fishes > other Teleostei)
The steps and any description are KEGG's general ones. This genome's genes are matched to them by orthology.
Class: Metabolism > Amino acid metabolism

[Proline metabolism (module M00972, complete in this genome)]
(1) L-Ornithine <=> L-Glutamate 5-semialdehyde. L-Ornithine + 2-Oxoglutarate <=> L-Glutamate 5-semialdehyde + L-Glutamate (R00667, EC 2.6.1.13). Catalysed by ornithine--oxo-acid transaminase: oat (128426733).
(2) L-Glutamate 5-semialdehyde <=> (S)-1-Pyrroline-5-carboxylate. L-Glutamate 5-semialdehyde <=> (S)-1-Pyrroline-5-carboxylate + H2O (R03314). Non-enzymatic.
(3) (S)-1-Pyrroline-5-carboxylate <=> L-Proline. L-Proline + NAD+ <=> (S)-1-Pyrroline-5-carboxylate + NADH + H+ (R01248, EC 1.5.1.2). Catalysed by pyrroline-5-carboxylate reductase: pycr1b (128437092), pycr3 (128447764), pycr1a (128458927). Alternatively: L-Proline + NADP+ <=> (S)-1-Pyrroline-5-carboxylate + NADPH + H+ (R01251, EC 1.5.1.2). Catalysed by pyrroline-5-carboxylate reductase: pycr1b, pycr3, pycr1a.
(4) L-Proline => (S)-1-Pyrroline-5-carboxylate. L-Proline + Quinone <=> (S)-1-Pyrroline-5-carboxylate + Hydroquinone (R01253, EC 1.5.5.2). Catalysed by proline dehydrogenase: prodha (128425178), prodhb (128439002).

[Creatine pathway (module M00047, complete in this genome)]
(1) L-Arginine <=> Guanidinoacetate. L-Arginine + Glycine <=> L-Ornithine + Guanidinoacetate (R00565, EC 2.1.4.1). Catalysed by glycine amidinotransferase: gatm (128439800).
(2) Guanidinoacetate => Creatine. S-Adenosyl-L-methionine + Guanidinoacetate <=> S-Adenosyl-L-homocysteine + Creatine (R01883, EC 2.1.1.2). Catalysed by guanidinoacetate N-methyltransferase: gamt (128448283).
(3) Creatine => Phosphocreatine. ATP + Creatine <=> ADP + Phosphocreatine (R01881, EC 2.7.3.2). Catalysed by creatine kinase: ckmt2a (128424808), 128438341, 128444217, ckba (128451431), 128460161; creatine kinase M-type: zgc:172076 (128437441), ckmb (128440085), ckma (128457548).
(4) Phosphocreatine => Creatinine. Phosphocreatine <=> Creatinine + Orthophosphate (R07420). Non-enzymatic.

[Proline biosynthesis, glutamate => proline (module M00015, complete in this genome)]
(1) L-Glutamate => L-Glutamyl 5-phosphate. ATP + L-Glutamate <=> ADP + L-Glutamyl 5-phosphate (R00239, EC 2.7.2.11). Catalysed by delta-1-pyrroline-5-carboxylate synthetase: aldh18a1 (128426721), 128453278.
(2) L-Glutamyl 5-phosphate => L-Glutamate 5-semialdehyde. L-Glutamate 5-semialdehyde + Orthophosphate + NADP+ <=> L-Glutamyl 5-phosphate + NADPH + H+ (R03313, EC 1.2.1.41). Catalysed by delta-1-pyrroline-5-carboxylate synthetase: aldh18a1, 128453278.
(3) L-Glutamate 5-semialdehyde <=> (S)-1-Pyrroline-5-carboxylate. L-Glutamate 5-semialdehyde <=> (S)-1-Pyrroline-5-carboxylate + H2O (R03314). Non-enzymatic.
(4) (S)-1-Pyrroline-5-carboxylate <=> L-Proline. Reaction R01251 (pycr1b, pycr3, pycr1a), as in step 3 of module M00972.

[Polyamine biosynthesis, arginine => ornithine => putrescine (module M00134, complete in this genome)]
(1) L-Arginine => L-Ornithine. L-Arginine + H2O <=> L-Ornithine + Urea (R00551, EC 3.5.3.1). Catalysed by arginase: arg1 (128426447), arg2 (128450513).
(2) L-Ornithine => Putrescine. L-Ornithine <=> Putrescine + CO2 (R00670, EC 4.1.1.17). Catalysed by ornithine decarboxylase: 128450877, odc1 (128450878).

[GABA biosynthesis, eukaryotes, putrescine => GABA (module M00135, complete in this genome)]
(1) Putrescine => N-Acetylputrescine. Reaction R01156. No gene is listed for this step.
(2) N-Acetylputrescine => N4-Acetylaminobutanal. N-Acetylputrescine + H2O + Oxygen <=> N4-Acetylaminobutanal + Ammonia + Hydrogen peroxide (R04025, EC 1.4.3.4). Catalysed by monoamine oxidase: si:ch211-127i16.2 (128425313), maoa (128456350).
(3) N4-Acetylaminobutanal => 4-Acetamidobutanoate. N4-Acetylaminobutanal + NAD+ + H2O <=> 4-Acetamidobutanoate + NADH + H+ (R05050, EC 1.2.1.3). Catalysed by aldehyde dehydrogenase (NAD+): 128440394, 128440395, 128448987, aldh3a2b (128457190), aldh16a1 (128458999); aldehyde dehydrogenase family 9 member A1: aldh9a1a.1 (128448458), aldh9a1b (128454089); aldehyde dehydrogenase family 7 member A1: aldh7a1 (128447788).
(4) 4-Acetamidobutanoate => 4-Aminobutanoate. Reaction R01987. No gene is listed for this step.

[Polyamine biosynthesis, arginine => agmatine => putrescine => spermidine (module M00133, partly present)]
(1) L-Arginine => Agmatine. Reaction R00566. No gene is listed for this step.
(2) Agmatine => Putrescine. Reaction R01157. No gene is listed for this step.
(3) New starting compound: S-Adenosyl-L-methionine => S-Adenosylmethioninamine. S-Adenosyl-L-methionine + H+ <=> S-Adenosylmethioninamine + CO2 (R00178, EC 4.1.1.50). Catalysed by S-adenosylmethionine decarboxylase: amd1 (128460007).
(4) S-Adenosylmethioninamine + Putrescine => Spermidine. S-Adenosylmethioninamine + Putrescine <=> 5'-Methylthioadenosine + Spermidine (R01920, EC 2.5.1.16). Catalysed by spermidine synthase: srm (128442746).

[Further reactions]
  L-Glutamate 5-semialdehyde => L-Glutamate. L-Glutamate 5-semialdehyde + NADP+ + H2O <=> L-Glutamate + NADPH + H+ (R13148, EC 1.2.1.88). Catalysed by 1-pyrroline-5-carboxylate dehydrogenase: aldh4a1 (128450580).
  L-Arginine => N(omega)-Hydroxyarginine. L-Arginine + Oxygen + NADPH + H+ <=> N(omega)-Hydroxyarginine + NADP+ + H2O (R00558, EC 1.14.13.39). Catalysed by nitric-oxide synthase, brain: nos1 (128438297).
  N(omega)-Hydroxyarginine => Nitric oxide. NADPH + 2 N(omega)-Hydroxyarginine + 2 Oxygen + H+ <=> NADP+ + 2 Nitric oxide + 2 L-Citrulline + 2 H2O (R00111, EC 1.14.13.39). Catalysed by nitric-oxide synthase, brain: nos1.
  4-Guanidinobutanoate <=> 4-Aminobutanoate. 4-Guanidinobutanoate + H2O <=> 4-Aminobutanoate + Urea (R01990, EC 3.5.3.7). Catalysed by taurocyamine/4-guanidinobutanoate/3-guanidinopropanoate hydrolase: agmat (128442737).
  4-Aminobutanoate => 4-Guanidinobutanoate. L-Arginine + 4-Aminobutanoate <=> L-Ornithine + 4-Guanidinobutanoate (R01989, EC 2.1.4.1). Catalysed by glycine amidinotransferase: gatm.
  4-Aminobutanoate => Homocarnosine. Homocarnosine + H2O <=> 4-Aminobutanoate + L-Histidine (R01992, EC 3.4.13.18). Catalysed by cytosolic nonspecific dipeptidase: cndp2 (128461956).
  Putrescine => 4-Aminobutyraldehyde. Putrescine + Oxygen + H2O <=> 4-Aminobutyraldehyde + Ammonia + Hydrogen peroxide (R01151, EC 1.4.3.22). Catalysed by diamine oxidase: aoc1 (128425488).
  4-Aminobutyraldehyde => 4-Aminobutanoate. 4-Aminobutyraldehyde + NADP+ + H2O <=> 4-Aminobutanoate + NADPH + H+ (R01986, EC 1.2.1.3). Catalysed by aldehyde dehydrogenase (NAD+): 128440394, 128440395, 128448987, aldh3a2b, aldh16a1; aldehyde dehydrogenase family 9 member A1: aldh9a1a.1, aldh9a1b; aldehyde dehydrogenase family 7 member A1: aldh7a1.
  4-Aminobutyraldehyde => 4-Aminobutanoate. 4-Aminobutyraldehyde + NAD+ + H2O <=> 4-Aminobutanoate + NADH + H+ (R02549, EC 1.2.1.3). Catalysed by aldehyde dehydrogenase (NAD+): 128440394, 128440395, 128448987, aldh3a2b, aldh16a1; aldehyde dehydrogenase family 9 member A1: aldh9a1a.1, aldh9a1b; aldehyde dehydrogenase family 7 member A1: aldh7a1.
  Putrescine => N-Acetylputrescine. Acetyl-CoA + Putrescine <=> CoA + N-Acetylputrescine (R01154, EC 2.3.1.57). Catalysed by diamine N-acetyltransferase: 128425523, 128430189, sat1a.1 (128456728), sat2b (128457353).
  S-Adenosylmethioninamine + Spermidine => Spermine. S-Adenosylmethioninamine + Spermidine <=> 5'-Methylthioadenosine + Spermine (R02869, EC 2.5.1.22). Catalysed by spermine synthase: sms (128456626).
  Spermine => Spermidine. Spermine + Oxygen + H2O <=> Spermidine + 3-Aminopropanal + Hydrogen peroxide (R09076, EC 1.5.3.16). Catalysed by spermine oxidase: smox (128437044).
  L-Glutamate 5-semialdehyde => L-Glutamate. L-Glutamate 5-semialdehyde + NAD+ + H2O <=> L-Glutamate + NADH + H+ (R00245, EC 1.2.1.88). Catalysed by 1-pyrroline-5-carboxylate dehydrogenase: aldh4a1.
  (S)-1-Pyrroline-5-carboxylate => L-Glutamate. (S)-1-Pyrroline-5-carboxylate + NAD+ + 2 H2O <=> L-Glutamate + NADH + H+ (R00707, EC 1.2.1.88). Catalysed by 1-pyrroline-5-carboxylate dehydrogenase: aldh4a1.
  L-Proline => Hydroxyproline. L-Proline + 2-Oxoglutarate + Oxygen <=> Hydroxyproline + Succinate + CO2 (R01252, EC 1.14.11.2). Catalysed by prolyl 4-hydroxylase: p4ha1a (128426446), p4ha3 (128440596), p4ha1b (128453117), p4ha2 (128456900).
  Hydroxyproline => L-1-Pyrroline-3-hydroxy-5-carboxylate. Hydroxyproline + Quinone <=> L-1-Pyrroline-3-hydroxy-5-carboxylate + Hydroquinone (R03295, EC 1.5.5.3). Catalysed by hydroxyproline dehydrogenase: prodh2 (128426661).
  L-1-Pyrroline-3-hydroxy-5-carboxylate => Hydroxyproline. Hydroxyproline + NAD+ <=> L-1-Pyrroline-3-hydroxy-5-carboxylate + NADH + H+ (R03291, EC 1.5.1.2). Catalysed by pyrroline-5-carboxylate reductase: pycr1b, pycr3, pycr1a.
  L-1-Pyrroline-3-hydroxy-5-carboxylate => Hydroxyproline. Hydroxyproline + NADP+ <=> L-1-Pyrroline-3-hydroxy-5-carboxylate + NADPH + H+ (R03293, EC 1.5.1.2). Catalysed by pyrroline-5-carboxylate reductase: pycr1b, pycr3, pycr1a.
  L-4-Hydroxyglutamate semialdehyde => L-erythro-4-Hydroxyglutamate. L-erythro-4-Hydroxyglutamate + NADH + H+ <=> L-4-Hydroxyglutamate semialdehyde + NAD+ + H2O (R05051, EC 1.2.1.88). Catalysed by 1-pyrroline-5-carboxylate dehydrogenase: aldh4a1.
  L-erythro-4-Hydroxyglutamate => (4R)-4-Hydroxy-2-oxoglutarate. L-erythro-4-Hydroxyglutamate + 2-Oxoglutarate <=> (4R)-4-Hydroxy-2-oxoglutarate + L-Glutamate (R05052, EC 2.6.1.1). Catalysed by aspartate aminotransferase, cytoplasmic: 128436946, got1l1 (128437982), got1 (128453544); aspartate aminotransferase, mitochondrial: got2b (128438954).
  (4R)-4-Hydroxy-2-oxoglutarate => Glyoxylate + Pyruvate. (4R)-4-Hydroxy-2-oxoglutarate <=> Pyruvate + Glyoxylate (R00471, EC 4.1.3.16). Catalysed by 4-hydroxy-2-oxoglutarate aldolase: hoga1 (128436949).
  L-1-Pyrroline-3-hydroxy-5-carboxylate => L-erythro-4-Hydroxyglutamate. L-1-Pyrroline-3-hydroxy-5-carboxylate + NAD+ + 2 H2O <=> L-erythro-4-Hydroxyglutamate + NADH + H+ (R04444, EC 1.2.1.88). Catalysed by 1-pyrroline-5-carboxylate dehydrogenase: aldh4a1.
  L-1-Pyrroline-3-hydroxy-5-carboxylate => L-erythro-4-Hydroxyglutamate. L-1-Pyrroline-3-hydroxy-5-carboxylate + NADP+ + 2 H2O <=> L-erythro-4-Hydroxyglutamate + NADPH + H+ (R04445, EC 1.2.1.88). Catalysed by 1-pyrroline-5-carboxylate dehydrogenase: aldh4a1.
  D-Proline => 1-Pyrroline-2-carboxylate. D-Proline + Oxygen <=> 1-Pyrroline-2-carboxylate + Hydrogen peroxide (R02894, EC 1.4.3.3). Catalysed by D-amino-acid oxidase: 128438221.
  Peptide => L-Proline. Peptide + H2O <=> L-Proline + Peptide (R00135, EC 3.4.11.5). Catalysed by cytosol aminopeptidase: lap3 (128436655).

[Modules complete in this genome]
  Polyamine biosynthesis, arginine => ornithine => putrescine (M00134)
  GABA biosynthesis, eukaryotes, putrescine => GABA (M00135)
  Creatine pathway (M00047)
  Proline biosynthesis, glutamate => proline (M00015)
  Proline degradation, proline => glutamate (M00970)
  Proline metabolism (M00972)
